Organism: Marinomonas mediterranea MMB-1. Proteins placed by automatic annotation (unreviewed entries).

Member: phosphogluconate dehydratase (EC 4.2.1.12). Genes: edd (Marme_3416, F2K4Y9)
  6-phospho-D-gluconate = 2-dehydro-3-deoxy-6-phospho-D-gluconate + H2O [RHEA:17277]

Pathway: Entner-Doudoroff pathway (carbohydrate metabolism) in Marinomonas mediterranea MMB-1.
